Organism: Homo sapiens
Evidence: text mining, prediction, high-throughput screens or automatic expansion of pathway diagrams; not curated as such by hand

Text-mined or predicted regulation:
Transcription factors without a cited paper, each regulates transcription of [this gene product]: CEBPA, CTCF, EGR1, ESR1, ETS1, FOXA1, HNF4A [PAZAR, DoRothEA confidence D]; GATA3 [JASPAR, PAZAR, DoRothEA confidence C]

Target: ARSF
Identifier: P54793
Protein name: Arylsulfatase F